One subsystem of EMBL GEMs Ornithinibacillus halophilus IBRC M 10683, a genome-scale metabolic model of Ornithinibacillus halophilus IBRC M 10683: 12 reactions and 8 genes.
The model file names no subsystems; reactions are grouped by the subsystem or pathway that their identifiers have in BiGG, VMH, KEGG or MetaCyc, so a group may be only a fragment of its pathway.

- D-Erythrose 4-phosphate + H2O + Phosphoenolpyruvate => 2-Dehydro-3-deoxy-D-arabino-heptonate 7-phosphate + Phosphate in the cytosol. 3-deoxy-D-arabino-heptulosonate 7-phosphate synthetase (EC 2.5.1.54), encoded by WP_072888445.1.
- 2-Dehydro-3-deoxy-D-arabino-heptonate 7-phosphate => 3-Dehydroquinate + Phosphate in the cytosol. 3-dehydroquinate synthase (EC 4.2.3.4), encoded by WP_072887680.1.
- 3-Dehydroquinate => 3-Dehydroshikimate + H2O in the cytosol. 3-dehydroquinate dehydratase, irreversible (EC 4.2.1.10), encoded by WP_072887565.1.
- 3-Dehydroshikimate + H+ + NADPH <=> NADP+ + Shikimate in the cytosol. Shikimate dehydrogenase (EC 1.1.1.282), encoded by WP_072887849.1.
- ATP + Shikimate => ADP + H+ + Shikimate 5-phosphate in the cytosol. Shikimate kinase (EC 2.7.1.71), encoded by WP_072887591.1.
- Phosphoenolpyruvate + Shikimate 5-phosphate <=> 5-O-(1-Carboxyvinyl)-3-phosphoshikimate + Phosphate in the cytosol. 3-phosphoshikimate 1-carboxyvinyltransferase (EC 2.5.1.19), encoded by WP_072887335.1.
- 5-O-(1-Carboxyvinyl)-3-phosphoshikimate => Chorismate + Phosphate in the cytosol. Chorismate synthase (EC 4.2.3.5), encoded by WP_072887337.1.
- Chorismate => Prephenate in the cytosol. Chorismate mutase (EC 5.4.99.5), encoded by WP_072888445.1.
- NAD+ + Prephenate => 3-(4-Hydroxyphenyl)pyruvate + CO2 + NADH in the cytosol. Prephenate dehydrogenase (EC 1.3.1.12), no gene assigned.
- 2-Oxoglutarate + L-Tyrosine <=> 3-(4-Hydroxyphenyl)pyruvate + L-Glutamate in the cytosol. Tyrosine transaminase (EC 2.6.1.1, 2.6.1.5, 2.6.1.57), encoded by WP_072888631.1.
- 2-Oxoglutarate + L-Phenylalanine <=> L-Glutamate + Phenylpyruvate in the cytosol. Phenylalanine transaminase (EC 2.6.1.9), encoded by WP_072888631.1.
- CoA + Phenylpyruvate + Ferredoxin (oxidized form 4:2) <=> CO2 + H+ + Phenylacetyl-CoA + Ferredoxin (reduced form 4:2) in the cytosol. Indolepyruvate ferredoxin oxidoreductase (phenylpyvurate), no gene assigned.

Genes: WP_072888445.1, WP_072887337.1, WP_072887680.1, WP_072887565.1, WP_072888631.1, WP_072887335.1, WP_072887849.1, WP_072887591.1

Subsystem: Tyrosine, Tryptophan, and Phenylalanine Metabolism